A KEGG organism pathway
Organism: Polynucleobacter antarcticus (Prokaryotes > Bacteria > Betaproteobacteria > Polynucleobacter)
Derived from the reference map by orthology, which does not show that the pathway is active here.
Only part of this genome's gene assignments is listed here.

## Reactions
  UDP-N-acetyl-alpha-D-glucosamine => UDP-N-acetyl-3-(1-carboxyvinyl)-D-glucosamine. Phosphoenolpyruvate + UDP-N-acetyl-alpha-D-glucosamine <=> UDP-N-acetyl-3-(1-carboxyvinyl)-D-glucosamine + Orthophosphate (R00660, EC 2.5.1.7). Catalysed by UDP-N-acetylglucosamine 1-carboxyvinyltransferase: murA (DCO16_00525).
  UDP-N-acetyl-3-(1-carboxyvinyl)-D-glucosamine => UDP-N-acetylmuramate. UDP-N-acetylmuramate + NAD+ <=> UDP-N-acetyl-3-(1-carboxyvinyl)-D-glucosamine + NADH + H+ (R03191, EC 1.3.1.98). Catalysed by UDP-N-acetylmuramate dehydrogenase: DCO16_01420.
  MurAc(oyl-L-Ala-D-gamma-Glu-L-Lys-D-Ala-D-Ala)-diphospho-undecaprenol => Undecaprenyl-diphospho-N-acetylmuramoyl-(N-acetylglucosamine)-L-alanyl-gamma-D-glutamyl-L-lysyl-D-alanyl-D-alanine. MurAc(oyl-L-Ala-D-gamma-Glu-L-Lys-D-Ala-D-Ala)-diphospho-undecaprenol + UDP-N-acetyl-alpha-D-glucosamine <=> Undecaprenyl-diphospho-N-acetylmuramoyl-(N-acetylglucosamine)-L-alanyl-gamma-D-glutamyl-L-lysyl-D-alanyl-D-alanine + UDP (R05662, EC 2.4.1.227). Catalysed by UDP-N-acetylglucosamine--N-acetylmuramyl-(pentapeptide) pyrophosphoryl-undecaprenol N-acetylglucosamine transferase: murG (DCO16_00870).
  Undecaprenyl-diphospho-N-acetylmuramoyl-L-alanyl-D-glutamyl-meso-2,6-diaminopimeloyl-D-alanyl-D-alanine => Undecaprenyl-diphospho-N-acetylmuramoyl-(N-acetylglucosamine)-L-alanyl-D-glutamyl-meso-2,6-diaminopimeloyl-D-alanyl-D-alanine. Undecaprenyl-diphospho-N-acetylmuramoyl-L-alanyl-D-glutamyl-meso-2,6-diaminopimeloyl-D-alanyl-D-alanine + UDP-N-acetyl-alpha-D-glucosamine <=> Undecaprenyl-diphospho-N-acetylmuramoyl-(N-acetylglucosamine)-L-alanyl-D-glutamyl-meso-2,6-diaminopimeloyl-D-alanyl-D-alanine + UDP (R05032, EC 2.4.1.227). Catalysed by UDP-N-acetylglucosamine--N-acetylmuramyl-(pentapeptide) pyrophosphoryl-undecaprenol N-acetylglucosamine transferase: murG.
  UDP-N-acetyl-3-(1-carboxyvinyl)-D-glucosamine => UDP-N-acetylmuramate. UDP-N-acetylmuramate + NADP+ <=> UDP-N-acetyl-3-(1-carboxyvinyl)-D-glucosamine + NADPH + H+ (R03192, EC 1.3.1.98). Catalysed by UDP-N-acetylmuramate dehydrogenase: DCO16_01420.
  D-Alanine <=> D-Alanyl-D-alanine. ATP + 2 D-Alanine <=> ADP + Orthophosphate + D-Alanyl-D-alanine (R01150, EC 6.3.2.4). Catalysed by D-alanine-D-alanine ligase: DCO16_00880.
  trans,trans-Farnesyl diphosphate => di-trans,poly-cis-Undecaprenyl diphosphate. trans,trans-Farnesyl diphosphate + 8 Isopentenyl diphosphate <=> di-trans,poly-cis-Undecaprenyl diphosphate + 8 Diphosphate (R06447, EC 2.5.1.31). Catalysed by undecaprenyl diphosphate synthase: uppS (DCO16_07535).

## Other genes on the map
  ftsW (DCO16_00865): peptidoglycan glycosyltransferase [K03588; EC 2.4.99.28]
  mtgA (DCO16_01130): peptidoglycan glycosyltransferase [K03814; EC 2.4.99.28]
  mrdA (DCO16_10850): penicillin-binding protein 2 [K05515; EC 3.4.16.4]
  dacB (DCO16_09735): serine-type D-Ala-D-Ala carboxypeptidase/endopeptidase (penicillin-binding protein 4) [K07259; EC 3.4.16.4, 3.4.21.-]

The pathway described above: Peptidoglycan biosynthesis - Polynucleobacter antarcticus
KEGG pathway pani00550
Class: Metabolism > Glycan biosynthesis and metabolism
